Transferases: transferring one-carbon groups (EC 2.1) in the metabolic network rhea_GIAIC of Giardia intestinalis (strain ATCC 50803 / WB clone C6) (Giardia lamblia)

- tRNA (guanine(37)-N(1))-methyltransferase: guanosine(37) in tRNA + S-adenosyl-L-methionine <=> N(1)-methylguanosine(37) in tRNA + S-adenosyl-L-homocysteine [generic compartment 1]. Genes: TRM5_GIAIC. EC 2.1.1.228
